DTTP biosynthesis in Jannaschia seosinensis

Class: Pyrimidine metabolism. Proteins placed by automatic annotation (unreviewed entries).

Member: thymidylate synthase (FAD) (EC 2.1.1.148). Genes: thyX (JSE7799_01315, A0A0M7B8S1)
  dUMP + (6R)-5,10-methylene-5,6,7,8-tetrahydrofolate + NADPH + H(+) = dTMP + (6S)-5,6,7,8-tetrahydrofolate + NADP(+) [RHEA:29043]
